ZAT7 targets
Arabidopsis thaliana, PlantRegMap

Transcription factor gene: AT3G46090
Family: C2H2
Product: C2H2 and C2HC zinc fingers superfamily protein
Method: promoter scan with the factor's binding motif, no further support

Genes with the motif in their promoter (148):
ABCI19 AER ARA12 ASN3 AT1G02210 AT1G02260 AT1G03030 AT1G05350 AT1G15290 AT1G16635 AT1G16640 AT1G21590 AT1G28007 AT1G34010 AT1G34041 AT1G34315 AT1G36380 AT1G48510 AT1G52310 AT1G54930 AT1G58245 AT1G58248 AT1G59833 AT1G61300 AT1G63070
AT1G66475 AT1G73602 AT1G73620 AT1G80440 AT2G04840 AT2G05330 AT2G07000 AT2G09838 AT2G14800 AT2G18245 AT2G22955 AT2G24040 AT2G26840 AT2G36485 AT2G44700 AT2G45135 AT2G47630 AT2G48020 AT3G04300 AT3G04890 AT3G04920 AT3G06680 AT3G13700 AT3G15357 AT3G16432
AT3G18190 AT3G22510 AT3G23450 AT3G25011 AT3G27490 AT3G30220 AT3G41762 AT3G44713 AT3G48030 AT3G48840 AT3G50022 AT3G51020 AT3G52320 AT4G04957 AT4G07740 AT4G12070 AT4G14342 AT4G14480 AT4G16835 AT4G16892 AT4G18100 AT4G19130 AT4G19140 AT4G20430 AT4G22170
AT4G26390 AT4G28405 AT4G31196 AT4G33120 AT5G01470 AT5G03920 AT5G08060 AT5G10040 AT5G10340 AT5G11560 AT5G12280 AT5G16900 AT5G16980 AT5G19750 AT5G28630 AT5G37380 AT5G38180 AT5G41270 AT5G42146 AT5G42700 AT5G45450 AT5G51190 AT5G54062 AT5G56460 AT5G60840
ATCHR12 ATECP31 ATL3 ATMG00680 BET10 BPEp BRXL4 BUBR1 BZIP60 CBP20 CHR1 CRR41 emb2735 EXPB6 FBS2 FBS3 GGH3 GGP1 GlcNAc1pUT2 GolS2 GSTU5 GSTU6 HMGB5 HVA22H KMS2
MYB4R1 NAP1;4 ndhF ORC5 PAF1 PDIL2-2 PEN2 PP2A-1 PRA1.F4 QSOX2 RD19 rpl32 RPL3B SAL1 SCC3 SOT18 SRR1 SS3 TAF13 TBP2 TIM8 TPLATE UF3GT
